IMP biosynthesis via de novo pathway in Alistipes dispar

Class: Purine metabolism. Proteins placed by automatic annotation (unreviewed entries).

Sub-pathway: IMP from 5-formamido-1-(5-phospho-D-ribosyl)imidazole-4-carboxamide
Step 1 of 1: IMP cyclohydrolase (EC 3.5.4.10); phosphoribosylaminoimidazolecarboxamide formyltransferase (EC 2.1.2.3). Genes: purH (A5CPEGH6_17720, A0A4Y1X311)
  IMP + H2O = 5-formamido-1-(5-phospho-D-ribosyl)imidazole-4-carboxamide [RHEA:18445]
  (6R)-10-formyltetrahydrofolate + 5-amino-1-(5-phospho-beta-D-ribosyl)imidazole-4-carboxamide = 5-formamido-1-(5-phospho-D-ribosyl)imidazole-4-carboxamide + (6S)-5,6,7,8-tetrahydrofolate [RHEA:22192]

Sub-pathway: N(1)-(5-phospho-D-ribosyl)glycinamide from 5-phospho-alpha-D-ribose 1-diphosphate
Step 1 of 2: amidophosphoribosyltransferase (EC 2.4.2.14). Genes: purF (A5CPEGH6_17680, A0A4Y1X1W2)
  5-phospho-beta-D-ribosylamine + L-glutamate + diphosphate = 5-phospho-alpha-D-ribose 1-diphosphate + L-glutamine + H2O [RHEA:14905]
Step 2 of 2: phosphoribosylamine--glycine ligase (EC 6.3.4.13). Genes: purD (A5CPEGH6_17730, A0A4Y1X276)
  5-phospho-beta-D-ribosylamine + glycine + ATP = N(1)-(5-phospho-beta-D-ribosyl)glycinamide + ADP + phosphate + H(+) [RHEA:17453]

Sub-pathway: N(2)-formyl-N(1)-(5-phospho-D-ribosyl)glycinamide from N(1)-(5-phospho-D-ribosyl)glycinamide (10-formyl THF route)
Step 1 of 1: phosphoribosylglycinamide formyltransferase 1 (EC 2.1.2.2). Genes: purN (A5CPEGH6_17700, A0A4Y1X284)
  N(1)-(5-phospho-beta-D-ribosyl)glycinamide + (6R)-10-formyltetrahydrofolate = N(2)-formyl-N(1)-(5-phospho-beta-D-ribosyl)glycinamide + (6S)-5,6,7,8-tetrahydrofolate + H(+) [RHEA:15053]

Sub-pathway: N(2)-formyl-N(1)-(5-phospho-D-ribosyl)glycinamide from N(1)-(5-phospho-D-ribosyl)glycinamide (formate route)
Step 1 of 1: phosphoribosylglycinamide formyltransferase 2 (EC 6.3.1.21). Genes: purT (A5CPEGH6_21680, A0A4Y1X2Z3)
  N(1)-(5-phospho-beta-D-ribosyl)glycinamide + formate + ATP = N(2)-formyl-N(1)-(5-phospho-beta-D-ribosyl)glycinamide + ADP + phosphate + H(+) [RHEA:24829]

Sub-pathway: 5-amino-1-(5-phospho-D-ribosyl)imidazole from N(2)-formyl-N(1)-(5-phospho-D-ribosyl)glycinamide
Step 2 of 2: phosphoribosylformylglycinamidine cyclo-ligase (EC 6.3.3.1). Genes: purM (A5CPEGH6_17690, A0A4Y1X1G3)
  2-formamido-N(1)-(5-O-phospho-beta-D-ribosyl)acetamidine + ATP = 5-amino-1-(5-phospho-beta-D-ribosyl)imidazole + ADP + phosphate + H(+) [RHEA:23032]

Sub-pathway: 5-amino-1-(5-phospho-D-ribosyl)imidazole-4-carboxylate from 5-amino-1-(5-phospho-D-ribosyl)imidazole (N5-CAIR route)
Step 1 of 2: 5-(carboxyamino)imidazole ribonucleotide synthase (EC 6.3.4.18). Genes: purK (A5CPEGH6_17650, A0A4Y1X1E0)
  5-amino-1-(5-phospho-beta-D-ribosyl)imidazole + hydrogencarbonate + ATP = 5-carboxyamino-1-(5-phospho-D-ribosyl)imidazole + ADP + phosphate + 2 H(+) [RHEA:19317]
Step 2 of 2: 5-(carboxyamino)imidazole ribonucleotide mutase (EC 5.4.99.18). Genes: purE (A5CPEGH6_17640, A0A4Y1X3T1)
  5-carboxyamino-1-(5-phospho-D-ribosyl)imidazole + H(+) = 5-amino-1-(5-phospho-D-ribosyl)imidazole-4-carboxylate [RHEA:13193]

Sub-pathway: 5-amino-1-(5-phospho-D-ribosyl)imidazole-4-carboxamide from 5-amino-1-(5-phospho-D-ribosyl)imidazole-4-carboxylate
Step 1 of 2: phosphoribosylaminoimidazolesuccinocarboxamide synthase (EC 6.3.2.6). Genes: purC (A5CPEGH6_17670, A0A4Y1X3T0)
  5-amino-1-(5-phospho-D-ribosyl)imidazole-4-carboxylate + L-aspartate + ATP = (2S)-2-[5-amino-1-(5-phospho-beta-D-ribosyl)imidazole-4-carboxamido]succinate + ADP + phosphate + 2 H(+) [RHEA:22628]
Step 2 of 2: adenylosuccinate lyase (EC 4.3.2.2). Genes: A5CPEGH6_07840 (A0A4Y1X0V6)
  N(6)-(1,2-dicarboxyethyl)-AMP = fumarate + AMP [RHEA:16853]
  (2S)-2-[5-amino-1-(5-phospho-beta-D-ribosyl)imidazole-4-carboxamido]succinate = 5-amino-1-(5-phospho-beta-D-ribosyl)imidazole-4-carboxamide + fumarate [RHEA:23920]
